# Valine, leucine and isoleucine degradation - Neodiprion pinetum (white pine sawfly)
KEGG pathway npt00280
Organism: Neodiprion pinetum (white pine sawfly) (Eukaryotes > Animals > Insects > Hymenoptera)
Genes are placed on KEGG's reference pathway by orthology. The organism may not use every step.
Class: Metabolism > Amino acid metabolism

[Leucine degradation, leucine => acetoacetate + acetyl-CoA (module M00036, complete in this genome)]
(1) L-Leucine <=> 4-Methyl-2-oxopentanoate. L-Leucine + 2-Oxoglutarate <=> 4-Methyl-2-oxopentanoate + L-Glutamate (R01090, EC 2.6.1.42). Catalysed by branched-chain amino acid aminotransferase: Bcat (124221789).
(2) 4-Methyl-2-oxopentanoate + Enzyme N6-(lipoyl)lysine => [Dihydrolipoyllysine-residue (2-methylpropanoyl)transferase] S-(3-methylbutanoyl)dihydrolipoyllysine. 4-Methyl-2-oxopentanoate + Thiamin diphosphate <=> 3-Methyl-1-hydroxybutyl-ThPP + CO2 (R07601, EC 1.2.4.4). Catalysed by 2-oxoisovalerate dehydrogenase E1 component subunit alpha: BckdhA (124216945); 2-oxoisovalerate dehydrogenase E1 component subunit beta: BckdhB (124224656). Then: 3-Methyl-1-hydroxybutyl-ThPP + Enzyme N6-(lipoyl)lysine <=> [Dihydrolipoyllysine-residue (2-methylpropanoyl)transferase] S-(3-methylbutanoyl)dihydrolipoyllysine + Thiamin diphosphate (R07602, EC 1.2.4.4). Catalysed by 2-oxoisovalerate dehydrogenase E1 component subunit alpha: BckdhA; 2-oxoisovalerate dehydrogenase E1 component subunit beta: BckdhB.
(3) [Dihydrolipoyllysine-residue (2-methylpropanoyl)transferase] S-(3-methylbutanoyl)dihydrolipoyllysine => 3-Methylbutanoyl-CoA + Enzyme N6-(dihydrolipoyl)lysine. 3-Methylbutanoyl-CoA + Enzyme N6-(dihydrolipoyl)lysine <=> CoA + [Dihydrolipoyllysine-residue (2-methylpropanoyl)transferase] S-(3-methylbutanoyl)dihydrolipoyllysine (R04097, EC 2.3.1.168). Catalysed by 2-oxoisovalerate dehydrogenase E2 component (dihydrolipoyl transacylase): Dbct (124220684).
(4) Enzyme N6-(dihydrolipoyl)lysine => Enzyme N6-(lipoyl)lysine. Enzyme N6-(dihydrolipoyl)lysine + NAD+ <=> Enzyme N6-(lipoyl)lysine + NADH + H+ (R07618, EC 1.8.1.4). Catalysed by dihydrolipoyl dehydrogenase: 124216392.
(5) From the product of step 3: 3-Methylbutanoyl-CoA => 3-Methylcrotonyl-CoA. 3-Methylbutanoyl-CoA + FAD <=> 3-Methylcrotonyl-CoA + FADH2 (R04095, EC 1.3.8.4, 1.3.8.7). Catalysed by acyl-CoA dehydrogenase: Mcad (124212571); isovaleryl-CoA dehydrogenase: 124217611.
(6) 3-Methylcrotonyl-CoA => 3-Methylglutaconyl-CoA. ATP + 3-Methylcrotonyl-CoA + HCO3- <=> ADP + Orthophosphate + 3-Methylglutaconyl-CoA (R04138, EC 6.4.1.4). Catalysed by 3-methylcrotonyl-CoA carboxylase alpha subunit: Mccc1 (124219651); 3-methylcrotonyl-CoA carboxylase beta subunit: Mccc2 (124216719).
(7) 3-Methylglutaconyl-CoA <=> (S)-3-Hydroxy-3-methylglutaryl-CoA. (S)-3-Hydroxy-3-methylglutaryl-CoA <=> 3-Methylglutaconyl-CoA + H2O (R02085, EC 4.2.1.18). Catalysed by methylglutaconyl-CoA hydratase: 124220278.
(8) (S)-3-Hydroxy-3-methylglutaryl-CoA => Acetoacetate. (S)-3-Hydroxy-3-methylglutaryl-CoA <=> Acetyl-CoA + Acetoacetate (R01360, EC 4.1.3.4). Catalysed by hydroxymethylglutaryl-CoA lyase: Hmgcl (124215747).

[Further reactions]
* 3-Methyl-2-oxobutanoic acid + Thiamin diphosphate => 2-Methyl-1-hydroxypropyl-ThPP. 3-Methyl-2-oxobutanoic acid + Thiamin diphosphate <=> 2-Methyl-1-hydroxypropyl-ThPP + CO2 (R07599, EC 1.2.4.4). Catalysed by 2-oxoisovalerate dehydrogenase E1 component subunit alpha: BckdhA; 2-oxoisovalerate dehydrogenase E1 component subunit beta: BckdhB.
* 2-Methyl-1-hydroxypropyl-ThPP + Enzyme N6-(lipoyl)lysine <=> [Dihydrolipoyllysine-residue (2-methylpropanoyl)transferase] S-(2-methylpropanoyl)dihydrolipoyllysine + Thiamin diphosphate (R07600, EC 1.2.4.4). Catalysed by 2-oxoisovalerate dehydrogenase E1 component subunit alpha: BckdhA; 2-oxoisovalerate dehydrogenase E1 component subunit beta: BckdhB.
* (S)-3-Methyl-2-oxopentanoic acid + Thiamin diphosphate => 2-Methyl-1-hydroxybutyl-ThPP. (S)-3-Methyl-2-oxopentanoic acid + Thiamin diphosphate <=> 2-Methyl-1-hydroxybutyl-ThPP + CO2 (R07603, EC 1.2.4.4). Catalysed by 2-oxoisovalerate dehydrogenase E1 component subunit alpha: BckdhA; 2-oxoisovalerate dehydrogenase E1 component subunit beta: BckdhB.
* Enzyme N6-(lipoyl)lysine + 2-Methyl-1-hydroxybutyl-ThPP => [Dihydrolipoyllysine-residue (2-methylpropanoyl)transferase] S-(2-methylbutanoyl)dihydrolipoyllysine + Thiamin diphosphate. 2-Methyl-1-hydroxybutyl-ThPP + Enzyme N6-(lipoyl)lysine <=> [Dihydrolipoyllysine-residue (2-methylpropanoyl)transferase] S-(2-methylbutanoyl)dihydrolipoyllysine + Thiamin diphosphate (R07604, EC 1.2.4.4). Catalysed by 2-oxoisovalerate dehydrogenase E1 component subunit alpha: BckdhA; 2-oxoisovalerate dehydrogenase E1 component subunit beta: BckdhB.
* [Dihydrolipoyllysine-residue (2-methylpropanoyl)transferase] S-(2-methylbutanoyl)dihydrolipoyllysine => (S)-2-Methylbutanoyl-CoA + Enzyme N6-(dihydrolipoyl)lysine. (S)-2-Methylbutanoyl-CoA + Enzyme N6-(dihydrolipoyl)lysine <=> CoA + [Dihydrolipoyllysine-residue (2-methylpropanoyl)transferase] S-(2-methylbutanoyl)dihydrolipoyllysine (R03174, EC 2.3.1.168). Catalysed by 2-oxoisovalerate dehydrogenase E2 component (dihydrolipoyl transacylase): Dbct.
* (S)-2-Methylbutanoyl-CoA => 2-Methylbut-2-enoyl-CoA. (S)-2-Methylbutanoyl-CoA + Acceptor <=> 2-Methylbut-2-enoyl-CoA + Reduced acceptor (R03172, EC 1.3.8.1, 1.3.8.5, 1.3.8.7). Catalysed by butyryl-CoA dehydrogenase: Arc42 (124215103); acyl-CoA dehydrogenase: Mcad; short-chain 2-methylacyl-CoA dehydrogenase: 124215209.
* 2-Methylbut-2-enoyl-CoA => (2S,3S)-3-Hydroxy-2-methylbutanoyl-CoA. (2S,3S)-3-Hydroxy-2-methylbutanoyl-CoA <=> 2-Methylbut-2-enoyl-CoA + H2O (R04204, EC 4.2.1.17). Catalysed by enoyl-CoA hydratase / long-chain 3-hydroxyacyl-CoA dehydrogenase: Mtpalpha (124218601).
* (2S,3S)-3-Hydroxy-2-methylbutanoyl-CoA <=> 2-Methylacetoacetyl-CoA. (2S,3S)-3-Hydroxy-2-methylbutanoyl-CoA + NAD+ <=> 2-Methylacetoacetyl-CoA + NADH + H+ (R04203, EC 1.1.1.178, 1.1.1.35). Catalysed by 3-hydroxyacyl-CoA dehydrogenase: 124210685; 3-hydroxyacyl-CoA dehydrogenase / 3-hydroxy-2-methylbutyryl-CoA dehydrogenase: scu (124211958).
* 2-Methylacetoacetyl-CoA => Propanoyl-CoA + Acetyl-CoA. Propanoyl-CoA + Acetyl-CoA <=> CoA + 2-Methylacetoacetyl-CoA (R00927, EC 2.3.1.16). Catalysed by acetyl-CoA acyltransferase 2: yip2 (124220508); acetyl-CoA acyltransferase: Mtpbeta (124214073).
* Acetyl-CoA <=> Acetoacetyl-CoA. 2 Acetyl-CoA <=> CoA + Acetoacetyl-CoA (R00238, EC 2.3.1.16, 2.3.1.9). Catalysed by acetyl-CoA C-acetyltransferase: Acat2 (124219517), Acat1 (124223981); acetyl-CoA acyltransferase 2: yip2; acetyl-CoA acyltransferase: Mtpbeta.
* Acetyl-CoA + Acetoacetyl-CoA => (S)-3-Hydroxy-3-methylglutaryl-CoA. (S)-3-Hydroxy-3-methylglutaryl-CoA + CoA <=> Acetyl-CoA + H2O + Acetoacetyl-CoA (R01978, EC 2.3.3.10). Catalysed by hydroxymethylglutaryl-CoA synthase: Hmgs (124213414).
* [Dihydrolipoyllysine-residue (2-methylpropanoyl)transferase] S-(2-methylpropanoyl)dihydrolipoyllysine => 2-Methylpropanoyl-CoA + Enzyme N6-(dihydrolipoyl)lysine. 2-Methylpropanoyl-CoA + Enzyme N6-(dihydrolipoyl)lysine <=> CoA + [Dihydrolipoyllysine-residue (2-methylpropanoyl)transferase] S-(2-methylpropanoyl)dihydrolipoyllysine (R02662, EC 2.3.1.168). Catalysed by 2-oxoisovalerate dehydrogenase E2 component (dihydrolipoyl transacylase): Dbct.
* 2-Methylpropanoyl-CoA => 2-Methylprop-2-enoyl-CoA. 2-Methylpropanoyl-CoA + Acceptor <=> 2-Methylprop-2-enoyl-CoA + Reduced acceptor (R02661, EC 1.3.8.1, 1.3.8.5, 1.3.8.7). Catalysed by butyryl-CoA dehydrogenase: Arc42; acyl-CoA dehydrogenase: Mcad; short-chain 2-methylacyl-CoA dehydrogenase: 124215209.
* 2-Methylprop-2-enoyl-CoA => (S)-3-Hydroxyisobutyryl-CoA. 2-Methylprop-2-enoyl-CoA + H2O <=> (S)-3-Hydroxyisobutyryl-CoA (R04224, EC 4.2.1.17). Catalysed by enoyl-CoA hydratase / long-chain 3-hydroxyacyl-CoA dehydrogenase: Mtpalpha.
* (S)-3-Hydroxyisobutyryl-CoA => (S)-3-Hydroxyisobutyrate. (S)-3-Hydroxyisobutyryl-CoA + H2O <=> CoA + (S)-3-Hydroxyisobutyrate (R05064, EC 3.1.2.4). Catalysed by 3-hydroxyisobutyryl-CoA hydrolase: Hibch (124213900).
* (S)-3-Hydroxyisobutyrate <=> (S)-Methylmalonate semialdehyde. (S)-3-Hydroxyisobutyrate + NAD+ <=> (S)-Methylmalonate semialdehyde + NADH + H+ (R05066, EC 1.1.1.31). Catalysed by 3-hydroxyisobutyrate/3-hydroxypropionate dehydrogenase: 124212586.
* (S)-Methylmalonate semialdehyde => Methylmalonate. (S)-Methylmalonate semialdehyde + NAD+ + H2O <=> Methylmalonate + NADH + H+ (R03869, EC 1.2.1.3). Catalysed by aldehyde dehydrogenase (NAD+): Aldh (124215247), 124222890; aldehyde dehydrogenase family 7 member A1: Aldh7A1 (124218611).
* Methylmalonate => (R)-Methylmalonyl-CoA. Methylmalonate + CoA + ATP <=> (R)-Methylmalonyl-CoA + AMP + Diphosphate (R03383, EC 6.2.1.-). Catalysed by malonyl-CoA/methylmalonyl-CoA synthetase: 124213928.
* 3-Methylcrotonyl-CoA <=> 3-Hydroxyisovaleryl-CoA. 3-Hydroxyisovaleryl-CoA <=> 3-Methylcrotonyl-CoA + H2O (R04137, EC 4.2.1.17). Catalysed by enoyl-CoA hydratase / long-chain 3-hydroxyacyl-CoA dehydrogenase: Mtpalpha.
* Acetoacetate <=> Acetoacetyl-CoA. Succinyl-CoA + Acetoacetate <=> Succinate + Acetoacetyl-CoA (R00410, EC 2.8.3.5). Catalysed by 3-oxoacid CoA-transferase: SCOT (124217659).
* L-Valine <=> 3-Methyl-2-oxobutanoic acid. L-Valine + 2-Oxoglutarate <=> 3-Methyl-2-oxobutanoic acid + L-Glutamate (R01214, EC 2.6.1.42). Catalysed by branched-chain amino acid aminotransferase: Bcat.
* (R)-3-Amino-2-methylpropanoate <=> 2-Methyl-3-oxopropanoate. (R)-3-Amino-2-methylpropanoate + Pyruvate <=> 2-Methyl-3-oxopropanoate + L-Alanine (R02050, EC 2.6.1.40). Catalysed by alanine-glyoxylate transaminase / (R)-3-amino-2-methylpropionate-pyruvate transaminase: 124213401.
* 2-Methyl-3-oxopropanoate => Propanoyl-CoA. 2-Methyl-3-oxopropanoate + CoA + NAD+ <=> Propanoyl-CoA + CO2 + NADH + H+ (R00922, EC 1.2.1.27). Catalysed by malonate-semialdehyde dehydrogenase (acetylating) / methylmalonate-semialdehyde dehydrogenase: 124222517.
* L-Isoleucine <=> (S)-3-Methyl-2-oxopentanoic acid. L-Isoleucine + 2-Oxoglutarate <=> (S)-3-Methyl-2-oxopentanoic acid + L-Glutamate (R02199, EC 2.6.1.42). Catalysed by branched-chain amino acid aminotransferase: Bcat.
* L-3-Aminoisobutanoate <=> (S)-Methylmalonate semialdehyde. L-3-Aminoisobutanoate + 2-Oxoglutarate <=> (S)-Methylmalonate semialdehyde + L-Glutamate (R04188, EC 2.6.1.22). Catalysed by 4-aminobutyrate aminotransferase / (S)-3-amino-2-methylpropionate transaminase: 124219499.

[Modules complete in this genome]
* Leucine degradation, leucine => acetoacetate + acetyl-CoA (M00036)
